Sphingolipid metabolism - Paracoccus zhejiangensis
KEGG pathway pzh00600
Organism: Paracoccus zhejiangensis (Prokaryotes > Bacteria > Alphaproteobacteria > Paracoccus)
Derived from the reference map by orthology, which does not show that the pathway is active here.
Class: Metabolism > Lipid metabolism

## Reactions
Digalactosylceramide => Galactosylceramide. Digalactosylceramide + H2O <=> Galactosylceramide + D-Galactose (R04019, EC 3.2.1.22). Catalysed by alpha-galactosidase: CX676_19505.
Sulfatide => Galactosylceramide. Sulfatide + H2O <=> Galactosylceramide + Sulfate (R04856, EC 3.1.6.1). Catalysed by arylsulfatase: CX676_13070.
Gangliotriaosylceramide-II3 sulfate => Lactosylceramide sulfate. Gangliotriaosylceramide-II3 sulfate + H2O <=> Lactosylceramide sulfate + N-Acetyl-D-galactosamine (R12963, EC 3.2.1.52). Catalysed by hexosaminidase: CX676_08815.
Globoside => alpha-D-Galactosyl-(1->4)-beta-D-galactosyl-(1->4)-beta-D-glucosyl-(1<->1)-ceramide. alpha-D-Galactosyl-(1->4)-beta-D-galactosyl-(1->4)-beta-D-glucosyl-(1<->1)-ceramide + N-Acetyl-D-galactosamine <=> Globoside + H2O (R04184, EC 3.2.1.52). Catalysed by hexosaminidase: CX676_08815.
alpha-D-Galactosyl-(1->4)-beta-D-galactosyl-(1->4)-beta-D-glucosyl-(1<->1)-ceramide => Lactosylceramide. alpha-D-Galactosyl-(1->4)-beta-D-galactosyl-(1->4)-beta-D-glucosyl-(1<->1)-ceramide + H2O <=> D-Galactose + Lactosylceramide (R03618, EC 3.2.1.22). Catalysed by alpha-galactosidase: CX676_19505.
N-Acetyl-D-galactosaminyl-(N-acetylneuraminyl)-D-galactosyl-D-glucosylceramide => GM3. N-Acetyl-D-galactosaminyl-(N-acetylneuraminyl)-D-galactosyl-D-glucosylceramide + H2O <=> GM3 + N-Acetyl-D-galactosamine (R04586, EC 3.2.1.52). Catalysed by hexosaminidase: CX676_08815.
GA2 => Lactosylceramide. GA2 + H2O <=> Lactosylceramide + N-Acetyl-D-galactosamine (R03492, EC 3.2.1.52). Catalysed by hexosaminidase: CX676_08815.

## Compounds on the reference map, across all species
L-Serine; Palmitoyl-CoA; N-Acylsphingosine; Sphingosine; Ethanolamine phosphate; Sphingomyelin; Sphinganine; Sphinganine 1-phosphate; Glucosylceramide; Lactosylceramide; Psychosine; Galactosylceramide; 3-Dehydrosphinganine; Ceramide 1-phosphate; D-Glucosylsphingosine; Globoside; Lactosylceramide sulfate; Sphingosyl-phosphocholine; GM3; alpha-D-Galactosyl-(1->4)-beta-D-galactosyl-(1->4)-beta-D-glucosyl-(1<->1)-ceramide; N-Acetyl-D-galactosaminyl-(N-acetylneuraminyl)-D-galactosyl-D-glucosylceramide; D-Galactosyl-N-acetyl-D-galactosaminyl-(N-acetylneuraminyl)-D-galactosyl-D-glucosylceramide; Ceramide 2-aminoethylphosphonate; Ceramide phosphoethanolamine; Sphingosine 1-phosphate; Sulfatide; Digalactosylceramide; Digalactosylceramide sulfate; GM4; GA2; GA1; Dihydroceramide; Phytosphingosine; Phytoceramide; Gangliotriaosylceramide-II3 sulfate; Oxidized ceramide

## Related pathways
Glycine, serine and threonine metabolism
